A KEGG organism pathway
Organism: Mirounga angustirostris (Northern elephant seal) (Eukaryotes > Animals > Mammals > Carnivora)
Genes are placed on KEGG's reference pathway by orthology. The organism may not use every step.
Only part of this genome's gene assignments is listed here.

Genes:
FUT8 (123862203): glycoprotein 6-alpha-L-fucosyltransferase [K00717; EC 2.4.1.68]
B3GNT2 (123851260): N-acetyllactosaminide beta-1,3-N-acetylglucosaminyltransferase [K00741; EC 2.4.1.149]
ST3GAL1 (123858699): beta-galactoside alpha-2,3-sialyltransferase (sialyltransferase 4A) [K00780; EC 2.4.3.2, 2.4.3.4]
ST3GAL3 (123859703): N-acetyllactosaminide alpha-2,3-sialyltransferase (sialyltransferase 6) [K00781; EC 2.4.3.6]
CHST1 (123857202): keratan sulfate 6-sulfotransferase 1 [K01022; EC 2.8.2.21]
ST3GAL2 (123855279): beta-galactoside alpha-2,3-sialyltransferase (sialyltransferase 4B) [K03368; EC 2.4.3.2, 2.4.3.4]
CHST2 (123863753): carbohydrate 6-sulfotransferase 2 [K04745; EC 2.8.2.-]
CHST4 (123855993): carbohydrate 6-sulfotransferase 4 [K04746; EC 2.8.2.-]
B4GALT1 (123849713): beta-1,4-galactosyltransferase 1 [K07966; EC 2.4.1.22, 2.4.1.90, 2.4.1.38, 2.4.1.-]
B4GALT2 (123859699): beta-1,4-galactosyltransferase 2 [K07967; EC 2.4.1.22, 2.4.1.90, 2.4.1.38, 2.4.1.-]
B4GALT3 (123845873): beta-1,4-galactosyltransferase 3 [K07968; EC 2.4.1.90, 2.4.1.38, 2.4.1.-]
B4GALT4 (123863401): beta-1,4-galactosyltransferase 4 [K07969; EC 2.4.1.90, 2.4.1.275, 2.4.1.-]
B3GNT7 (123838462): beta-1,3-N-acetylglucosaminyltransferase 7 [K09664; EC 2.4.1.-]
CHST6 (123855257): carbohydrate 6-sulfotransferase 6 [K09671; EC 2.8.2.-]

This pathway is Glycosaminoglycan biosynthesis - keratan sulfate - Mirounga angustirostris (Northern elephant seal).
KEGG pathway mano00533
Class: Metabolism > Glycan biosynthesis and metabolism

Keratan sulfate (KS) is a glycosaminoglycan with the basic disaccharide unit of N-acetyllactosamine, Gal(b1-4)GlcNAc(b1-3), with sulfate esters at C-6 of GlcNAc and Gal residues. There are two types of KS distinguished by the protein linkage: type I for N-linked via the N-glycan core structure and type II for O-linked via the O-glycan core 2 structure.
